DTTP biosynthesis in Flavobacterium cheongpyeongense

Class: Pyrimidine metabolism. Proteins placed by automatic annotation (unreviewed entries).

Member: thymidylate synthase (EC 2.1.1.45). Genes: thyA (DMB65_06210, A0A2V4BRA2)
  dUMP + (6R)-5,10-methylene-5,6,7,8-tetrahydrofolate = 7,8-dihydrofolate + dTMP [RHEA:12104]
